Amino acid metabolism > biosynthesis > shikimate family > tryptophan
Brassica oleracea, MapMan bin assignment (PLAZA 5.0)

Identifier: 4.1.5.3
Parent bin: Amino acid metabolism > biosynthesis > shikimate family
Child terms with annotated genes: Amino acid metabolism > biosynthesis > shikimate family > tryptophan > anthranilate synthase heterodimer (5); Amino acid metabolism > biosynthesis > shikimate family > tryptophan > anthranilate phosphoribosyltransferase (2); Amino acid metabolism > biosynthesis > shikimate family > tryptophan > phosphoribosyanthranilate isomerase (1); Amino acid metabolism > biosynthesis > shikimate family > tryptophan > indole-3-glycerol phosphate synthase (7); Amino acid metabolism > biosynthesis > shikimate family > tryptophan > tryptophan synthase heterodimer (4)

Amino acid metabolism > biosynthesis > shikimate family > tryptophan > anthranilate synthase heterodimer (5):
BolC5t31275H, BolC3t19615H, BolC3t15468H, BolC9t59873H, BolC3t12829H

Amino acid metabolism > biosynthesis > shikimate family > tryptophan > anthranilate phosphoribosyltransferase (2):
- BolC2t06863H
- BolC9t58746H

Amino acid metabolism > biosynthesis > shikimate family > tryptophan > phosphoribosyanthranilate isomerase (1):
- BolC2t06207H

Amino acid metabolism > biosynthesis > shikimate family > tryptophan > indole-3-glycerol phosphate synthase (7):
BolC7t41475H, BolC3t17627H, BolC6t35385H, BolC3t17665H, BolC7t44416H, BolC9t55910H, BolC3t17760H

Amino acid metabolism > biosynthesis > shikimate family > tryptophan > tryptophan synthase heterodimer (4):
- BolC9t53143H
- BolC9t57401H
- BolC7t46009H
- BolC8t50590H
